# Glycerophospholipid metabolism - Salicibibacter cibi
KEGG pathway scib00564
Organism: Salicibibacter cibi (Prokaryotes > Bacteria > Bacilli > Salicibibacter)
Genes are placed on KEGG's reference pathway by orthology. The organism may not use every step.
Class: Metabolism > Lipid metabolism

## Reactions
- Phosphatidate => CDP-diacylglycerol. CTP + Phosphatidate <=> Diphosphate + CDP-diacylglycerol (R01799, EC 2.7.7.41). Catalysed by phosphatidate cytidylyltransferase: HUG20_09060, HUG20_10230.
- sn-Glycero-3-phosphocholine => sn-Glycerol 3-phosphate + Choline. sn-Glycero-3-phosphocholine + H2O <=> Choline + sn-Glycerol 3-phosphate (R01030, EC 3.1.4.46). Catalysed by glycerophosphoryl diester phosphodiesterase: HUG20_12720, HUG20_16210.
- sn-Glycerol 3-phosphate <=> Glycerone phosphate. sn-Glycerol 3-phosphate + NAD+ <=> Glycerone phosphate + NADH + H+ (R00842, EC 1.1.1.94). Catalysed by glycerol-3-phosphate dehydrogenase (NAD(P)+): HUG20_08105.
- 1-Acyl-sn-glycerol 3-phosphate => Phosphatidate. Phosphatidate + CoA <=> 1-Acyl-sn-glycerol 3-phosphate + Acyl-CoA (R02241, EC 2.3.1.51). Catalysed by 1-acyl-sn-glycerol-3-phosphate acyltransferase: HUG20_08745.
- sn-Glycerol 1-phosphate => Heptaprenylglyceryl phosphate. sn-Glycerol 1-phosphate + all-trans-Heptaprenyl diphosphate <=> Heptaprenylglyceryl phosphate + Diphosphate (R12699, EC 2.5.1.-). Catalysed by heptaprenylglyceryl phosphate synthase: HUG20_05135.
- Heptaprenylglycerol => Diacetylheptaprenylglycerol. Heptaprenylglycerol + 2 Acetyl-CoA <=> Diacetylheptaprenylglycerol + 2 CoA (R12701, EC 2.3.1.-). Catalysed by heptaprenylglycerol acetyltransferase: HUG20_17615.
- sn-Glycerol 3-phosphate <=> Glycerone phosphate. sn-Glycerol 3-phosphate + NADP+ <=> Glycerone phosphate + NADPH + H+ (R00844, EC 1.1.1.94). Catalysed by glycerol-3-phosphate dehydrogenase (NAD(P)+): HUG20_08105.
- sn-Glycerol 3-phosphate <=> Glycerone phosphate. sn-Glycerol 3-phosphate + FAD <=> Glycerone phosphate + FADH2 (R00848, EC 1.1.5.3). Catalysed by glycerol-3-phosphate dehydrogenase: HUG20_15030.
- sn-Glycerol 3-phosphate => 1-Acyl-sn-glycerol 3-phosphate. Acyl phosphate + sn-Glycerol 3-phosphate <=> 1-Acyl-sn-glycerol 3-phosphate + Orthophosphate (R12241, EC 2.3.1.275). Catalysed by acyl phosphate:glycerol-3-phosphate acyltransferase: plsY (HUG20_08100).
- sn-Glycero-3-phosphoethanolamine => Ethanolamine + sn-Glycerol 3-phosphate. sn-Glycero-3-phosphoethanolamine + H2O <=> Ethanolamine + sn-Glycerol 3-phosphate (R01470, EC 3.1.4.46). Catalysed by glycerophosphoryl diester phosphodiesterase: HUG20_12720, HUG20_16210.
- CDP-diacylglycerol => Phosphatidylglycerophosphate. CDP-diacylglycerol + sn-Glycerol 3-phosphate <=> CMP + Phosphatidylglycerophosphate (R01801, EC 2.7.8.5). Catalysed by CDP-diacylglycerol---glycerol-3-phosphate 3-phosphatidyltransferase: pgsA (HUG20_10000).
- Phosphatidylglycerol => Cardiolipin. 2 Phosphatidylglycerol <=> Cardiolipin + Glycerol (R07390, EC 2.7.8.-). Catalysed by cardiolipin synthase A/B: cls (HUG20_03070), cls (HUG20_15745), HUG20_18340.

## Other genes on the map
- HUG20_15880: alpha/beta hydrolase [K01048; EC 3.1.1.5]
